MapMan bin: Lipid metabolism > lipid degradation > triacylglycerol lipase activities > diacyl-/triacylglycerol lipase activities > lipase (LIP)
Species: Musa acuminata
Database: MapMan bin assignment (PLAZA 5.0)
Identifier: 5.7.1.2.2
Parent bin: Lipid metabolism > lipid degradation > triacylglycerol lipase activities > diacyl-/triacylglycerol lipase activities

Genes assigned to this bin (10):
Ma00_g04840 Ma00_g05120 Ma01_g00420 Ma03_g12660 Ma06_g20540 Ma06_g20550 Ma06_g20560 Ma07_g24370 Ma07_g24380 Ma07_g24390
